Organism: Soonwooa buanensis. Proteins placed by automatic annotation (unreviewed entries).

Sub-pathway: CMP-3-deoxy-D-manno-octulosonate from 3-deoxy-D-manno-octulosonate and CTP
Step 1 of 1: 3-deoxy-manno-octulosonate cytidylyltransferase (EC 2.7.7.38). Genes: kdsB (SAMN05660477_02830, A0A1T5GHC2)
  3-deoxy-alpha-D-manno-oct-2-ulosonate + CTP = CMP-3-deoxy-beta-D-manno-octulosonate + diphosphate [RHEA:23448]

Pathway: CMP-3-deoxy-D-manno-octulosonate biosynthesis (nucleotide-sugar biosynthesis) in Soonwooa buanensis.
